One subsystem of EMBL GEMs Dermabacter vaginalis AD1 86, a genome-scale metabolic model of Dermabacter vaginalis AD1 86: 5 reactions and 2 genes.
The model file names no subsystems; reactions are grouped by the subsystem or pathway that their identifiers have in BiGG, VMH, KEGG or MetaCyc, so a group may be only a fragment of its pathway.

1. Arabinose reductase, EC 1.1.1.2, 1.1.1.21
   L-Arabinose + H+ + Nicotinamide adenine dinucleotide phosphate - reduced <=> Nicotinamide adenine dinucleotide phosphate + L Arabinitol  (cytosol)
   Genes: WP_065247074.1

2. Gluconokinase, EC 2.7.1.12
   ATP + D Gluconate => 6-Phospho-D-gluconate + ADP + H+  (cytosol)

3. Methyl cis aconitase
   2-Methylcitrate <=> Methylisocitrate  (cytosol)

4. Maltodextrin glucosidase  dextrin
   2 H2O + Dextrin => 2 D-Glucose  (cytosol)
   Genes: WP_065247038.1

5. B phosphoglucomutase, EC 5.4.2.6
   Beta D glucose 6 phosphate <=> Beta D Glucose 1 phosphate  (cytosol)

Subsystem: Carbohydrates and related molecules